# RNA processing > pre-mRNA splicing > U1/U2/U4/U5-associated Sm accessory ribonucleoprotein complex > component Sm-B

Organism: Secale cereale
Source: MapMan bin assignment (PLAZA 5.0)

Genes assigned to this bin (2):
- GWHGASIY008157
- GWHGASIY008159

Identifier: 16.2.2.1
Parent bin: RNA processing > pre-mRNA splicing > U1/U2/U4/U5-associated Sm accessory ribonucleoprotein complex
